Chorismate biosynthesis in Komagataeibacter xylinus

Class: Metabolic intermediate biosynthesis. Proteins placed by automatic annotation (unreviewed entries).

Sub-pathway: chorismate from D-erythrose 4-phosphate and phosphoenolpyruvate
Step 2 of 7: 3-dehydroquinate synthase (EC 4.2.3.4); shikimate kinase (EC 2.7.1.71). Genes: aroB (CFR75_02005, A0A318Q6C0)
  7-phospho-2-dehydro-3-deoxy-D-arabino-heptonate = 3-dehydroquinate + phosphate [RHEA:21968]
  shikimate + ATP = 3-phosphoshikimate + ADP + H(+) [RHEA:13121]
Step 3 of 7: 3-dehydroquinate dehydratase (EC 4.2.1.10). Genes: aroQ (CFR75_10605, A0A318PLV9)
  3-dehydroquinate = 3-dehydroshikimate + H2O [RHEA:21096]
Step 4 of 7: shikimate dehydrogenase (NADP(+)) (EC 1.1.1.25). Genes: aroE (CFR75_16140, A0A318PIH7), aroE (CFR75_03940, A0A318PP44)
  shikimate + NADP(+) = 3-dehydroshikimate + NADPH + H(+) [RHEA:17737]
Step 6 of 7: 3-phosphoshikimate 1-carboxyvinyltransferase (EC 2.5.1.19). Genes: aroA (CFR75_00235, A0A318PRT9)
  3-phosphoshikimate + phosphoenolpyruvate = 5-O-(1-carboxyvinyl)-3-phosphoshikimate + phosphate [RHEA:21256]
Step 7 of 7: chorismate synthase (EC 4.2.3.5). Genes: aroC (CFR75_03510, A0A318PQV3)
  5-O-(1-carboxyvinyl)-3-phosphoshikimate = chorismate + phosphate [RHEA:21020]
